Tetrahydrofolate biosynthesis in Flavobacterium seoulense

Class: Cofactor biosynthesis. Proteins placed by automatic annotation (unreviewed entries).

Sub-pathway: 2-amino-4-hydroxy-6-hydroxymethyl-7,8-dihydropteridine diphosphate from 7,8-dihydroneopterin triphosphate
Step 3 of 4: dihydroneopterin aldolase (EC 4.1.2.25). Genes: FEM21_31650 (A0A066WIP2)
  7,8-dihydroneopterin = 6-hydroxymethyl-7,8-dihydropterin + glycolaldehyde [RHEA:10540]

Sub-pathway: 5,6,7,8-tetrahydrofolate from 7,8-dihydrofolate
Step 1 of 1: dihydrofolate reductase (EC 1.5.1.3). Genes: FEM21_31410 (A0A066WMD5)
  (6S)-5,6,7,8-tetrahydrofolate + NADP(+) = 7,8-dihydrofolate + NADPH + H(+) [RHEA:15009]

Not placed at a step:
Other members. Genes: FEM21_23840 (A0A066WKA2)
